Photosynthesis > photophosphorylation > photosystem II > assembly > assembly factor (HCF106)
Solanum lycopersicum, MapMan bin assignment (MapMan store resource 539)

Identifier: 1.1.1.3.4
Parent bin: Photosynthesis > photophosphorylation > photosystem II > assembly

Genes assigned to this bin (1):
- LOC101260611 (sec-independent protein translocase protein TATB, chloroplastic)
